Organism: Davidia involucrata
Source: MapMan bin assignment (PLAZA 5.0)

Genes assigned to this bin (1):
- Dinv30915

MapMan bin: Vesicle trafficking > post-Golgi trafficking > clathrin coated vesicle (CCV) machinery > AP-3 cargo adaptor complex > medium subunit mu (AP3M)
Identifier: 22.3.1.4.3
Parent bin: Vesicle trafficking > post-Golgi trafficking > clathrin coated vesicle (CCV) machinery > AP-3 cargo adaptor complex
